Organism: Dehalogenimonas etheniformans. Proteins placed by automatic annotation (unreviewed entries).

Member: glycine hydroxymethyltransferase (EC 2.1.2.1). Genes: glyA (JP09_009130, A0A2P5P5B3)
  (6R)-5,10-methylene-5,6,7,8-tetrahydrofolate + glycine + H2O = (6S)-5,6,7,8-tetrahydrofolate + L-serine [RHEA:15481]
Member: formate--tetrahydrofolate ligase (EC 6.3.4.3). Genes: fhs (JP09_003455, A0A2P5P9X6)
  (6S)-5,6,7,8-tetrahydrofolate + formate + ATP = (6R)-10-formyltetrahydrofolate + ADP + phosphate [RHEA:20221]
Member: methenyltetrahydrofolate cyclohydrolase (EC 3.5.4.9); methylenetetrahydrofolate dehydrogenase (NADP(+)) (EC 1.5.1.5). Genes: folD (JP09_003440, A0A2P5P9F4)
  (6R)-5,10-methenyltetrahydrofolate + H2O = (6R)-10-formyltetrahydrofolate + H(+) [RHEA:23700]
  (6R)-5,10-methylene-5,6,7,8-tetrahydrofolate + NADP(+) = (6R)-5,10-methenyltetrahydrofolate + NADPH [RHEA:22812]

Pathway: tetrahydrofolate interconversion (one-carbon metabolism) in Dehalogenimonas etheniformans.
